Multi-process regulation > Programmed Cell Death (PCD) system > PCD regulatory factor (ILP)
Carpinus fangiana, MapMan bin assignment (PLAZA 5.0)

Identifier: 27.2.10
Parent bin: Multi-process regulation > Programmed Cell Death (PCD) system

Genes assigned to this bin (1):
- Cfa019839
